One subsystem of Gut microbiome atlas model msp_0239, a genome-scale metabolic model of Sutterellaceae bacterium 4NBBH2 (metagenomic species pangenome msp_0239): 8 reactions.
The model file names no subsystems; reactions are grouped by the subsystem or pathway that their identifiers have in BiGG, VMH, KEGG or MetaCyc, so a group may be only a fragment of its pathway.

1. (R)-2-Methyl-3-oxopropanoyl-CoA CoA-carbonylmutase, EC 5.4.99.2
   L-methylmalonyl-CoA <=> Succinyl-CoA  (cytosol)

2. L-Leucine:2-oxoglutarate aminotransferase, EC 2.6.1.42, 2.6.1.6, 2.6.1.67
   2-Oxoglutarate + L-Leucine <=> L-Glutamate + 4MOP  (cytosol)

3. L-Valine:2-oxoglutarate aminotransferase, EC 2.6.1.42, 2.6.1.6
   2-Oxoglutarate + L-Valine <=> L-Glutamate + 3-Methyl-2-oxobutanoate  (cytosol)

4. L-Isoleucine:2-oxoglutarate aminotransferase, EC 2.6.1.42
   2-Oxoglutarate + L-Isoleucine <=> L-Glutamate + 3MOP  (cytosol)

5. (S)-Methylmalonate semialdehyde:NAD+ oxidoreductase, EC 1.2.1.3
   H2O + NAD + 3-Oxo-2-methylpropanoate => NADH + 2 H+ + Methylmalonate  (cytosol)

6. 3-Hydroxyisopentyl-CoA hydro-lyase, EC 4.2.1.17
   3-Hydroxyisovaleryl-CoA => H2O + Dimethylacryloyl-CoA  (cytosol)

7. (2S,3S)-3-Hydroxy-2-methylbutanoyl-CoA hydro-liase, EC 4.2.1.17
   2-methyl-3-hydroxy-butyryl-CoA <=> H2O + Tiglyl-CoA  (cytosol)

8. (S)-3-Hydroxyisobutyryl-CoA hydro-lyase, EC 4.2.1.17
   H2O + Methacrylyl-CoA <=> (S)-3-Hydroxyisobutyryl-CoA  (cytosol)

Subsystem: Valine, leucine and isoleucine degradation